Protein neddylation in Fusarium tricinctum

Class: Protein modification. Proteins placed by automatic annotation (unreviewed entries).

Other members. Genes: BKA59DRAFT_479344 (A0A8K0RQS6), BKA59DRAFT_87704 (A0A8K0S3Y0)
